Mevalonate pathway

Organism: Juglans regia
Source: Plant Reactome R-JRE-1119615; GO: isoprenoid biosynthetic process (GO:0008299)

Inferred computationally, by protein orthology, from the curated rice pathway; names of forms and residue numbers follow that pathway's proteins.

Parent pathway: Secondary metabolism

Steps, following the curated links (steps without a link are placed after those that make their inputs):

1. Acetyl-CoA C-acetyltransferase
Reaction: 2 Ac-CoA → ACA-CoA + CoA-SH
Location: cytosol
Catalysed by: Homologues of acetyl-CoA acetyltransferase (LOC_OS09G07830.1), acetyl-CoA C-acetyltransferase activity (EC 2.3.1.9)
Where:
  Ac-CoA = acetyl-CoA(4-)
  ACA-CoA = acetoacetyl-CoA(4-)
  CoA-SH = coenzyme A(4-)
  Homologues of acetyl-CoA acetyltransferase (LOC_OS09G07830.1) = any of Jr01_34340, Jr01_34360, LOC109000726, LOC109003620, Jr01_34350
Next: step 2

2. Hydroxymethylglutaryl-CoA synthase
Reaction: ACA-CoA + Ac-CoA + H2O → bHMG-CoA + CoA-SH
Location: cytosol
Catalysed by: Homologues of hydroxymethylglutaryl-CoA synthase (LOC_OS03G02710.1), hydroxymethylglutaryl-CoA synthase activity (EC 2.3.3.10)
Where:
  bHMG-CoA = (3S)-3-hydroxy-3-methylglutaryl-CoA(5-)
  Homologues of hydroxymethylglutaryl-CoA synthase (LOC_OS03G02710.1) = any of LOC108990864, LOC108990693
Next: step 3

3. Hydroxymethylglutaryl-CoA reductase (NADPH)
Reaction: bHMG-CoA + 2 NADPH → CoA-SH + 2 NADP+ + (R)-mevalonate
Location: cytosol
Catalysed by: Homologues of 3-hydroxy-3-methylglutaryl-coenzyme A reductase (LOC_OS08G40180.1), hydroxymethylglutaryl-CoA reductase (NADPH) activity (EC 1.1.1.34)
Where:
  (R)-mevalonate = mevalonic acid
  Homologues of 3-hydroxy-3-methylglutaryl-coenzyme A reductase (LOC_OS08G40180.1) = any of LOC108997419, LOC109006674, LOC109007712
Next: step 4

4. mevalonate kinase
Reaction: (R)-mevalonate + ATP → MVA5P + ADP
Location: cytosol
Catalysed by: LOC108983826, mevalonate kinase activity (EC 2.7.1.36)
Where:
  MVA5P = (R)-5-phosphonatomevalonate(3-)

5. diphosphomevalonate decarboxylase
Reaction: MVA5PP + ATP → Pi + CO2 + ADP + IPPP
Location: cytosol
Catalysed by: Homologues of GHMP kinases ATP-binding protein (LOC_OS02G01920.1), diphosphomevalonate decarboxylase activity (EC 4.1.1.33)
Where:
  MVA5PP = (R)-5-diphosphonatomevalonate(4-)
  IPPP = isopentenyl diphosphate(3-)
  Homologues of GHMP kinases ATP-binding protein (LOC_OS02G01920.1) = any of Jr05_04400, Jr05_04420, LOC108985489, LOC109002152, Jr14_04850
Leads on, in another pathway, to: Isopentenyl-diphosphate delta-isomerase (in Methylerythritol phosphate pathway)

6. isopentenyl-diphosphate delta-isomerase
Reaction: IPPP → DMAPP
Location: plastid stroma
Catalysed by: Homologues of hydrolase (LOC_OS05G34180.1), isopentenyl-diphosphate delta-isomerase activity (EC 5.3.3.2)
Where:
  DMAPP = prenyl diphosphate
  Homologues of hydrolase (LOC_OS05G34180.1) = any of LOC108984042, LOC108987227
Follows, from another pathway: 1-hydroxy-2-methyl-2-(E)-butenyl 4-diphosphate+NAD(P)H+H+->delta3-isopentenyl-PP+NAD(P)++H2O (in Methylerythritol phosphate pathway)

Participating genes (18): Jr01_34340, Jr01_34350, Jr01_34360, Jr05_04400, Jr05_04420, Jr14_04850, LOC108983826, LOC108984042, LOC108985489, LOC108987227, LOC108990693, LOC108990864, LOC108997419, LOC109000726, LOC109002152, LOC109003620, LOC109006674, LOC109007712